# Protein modification > targeting peptide maturation > mitochondrion > preprotein processing peptidase (ICP55)

Organism: Utricularia gibba
Source: MapMan bin assignment (PLAZA 5.0)

Genes assigned to this bin (3):
- unitig_26.g9166
- unitig_42.g32306
- unitig_899.g14747

Identifier: 18.11.2.3
Parent bin: Protein modification > targeting peptide maturation > mitochondrion
